Protein biosynthesis > ribosome biogenesis > large ribosomal subunit (LSU) > LSU processome > pre-60S ribosomal subunit nuclear assembly > assembly factor (EBP2)
Secale cereale, MapMan bin assignment (PLAZA 5.0)

Identifier: 17.1.2.2.1.5
Parent bin: Protein biosynthesis > ribosome biogenesis > large ribosomal subunit (LSU) > LSU processome > pre-60S ribosomal subunit nuclear assembly

Genes assigned to this bin (1):
- GWHGASIY037572
